Organism: Theobroma cacao. PlantSEED functional roles with their genes and reactions; genes were assigned by protein similarity to curated Arabidopsis enzymes.

Plastidial ATP synthase alpha chain (EC 3.6.3.14)
  genes: Thecc1EG046373t1, Thecc1EG044888t1
  ADP [inside] + Phosphate [inside] + 4 H+ [outside] <=> H2O [inside] + ATP [inside] + 3 H+ [inside]
Plastidial ATP synthase beta chain (EC 3.6.3.14)
  genes: Thecc1EG046388t1
  ADP [inside] + Phosphate [inside] + 4 H+ [outside] <=> H2O [inside] + ATP [inside] + 3 H+ [inside]
Plastidial ATP synthase delta chain
  genes: Thecc1EG032365t1
  ADP [inside] + Phosphate [inside] + 4 H+ [outside] <=> H2O [inside] + ATP [inside] + 3 H+ [inside]
Plastidial ATP synthase gamma chain
  genes: Thecc1EG030229t1, Thecc1EG030867t1
  ADP [inside] + Phosphate [inside] + 4 H+ [outside] <=> H2O [inside] + ATP [inside] + 3 H+ [inside]

PlantSEED subsystem: F0F1-type ATP synthase (plastidial).
Class: Energy; Nucleic acids